Organism: Homo sapiens

Predicted complexes listed under this subunit:
1. [this subunit], LHFPL1 [hu.MAP3]
2. ANGPTL7, [this subunit], LHFPL1 [hu.MAP3]

Subunit: TXNDC11